Organism: Massilia glaciei. Proteins placed by automatic annotation (unreviewed entries).

Member: anhydro-N-acetylmuramic acid kinase (EC 2.7.1.170). Genes: anmK (C7C56_007620, A0A2U2HP37)
  1,6-anhydro-N-acetyl-beta-muramate + ATP + H2O = N-acetyl-D-muramate 6-phosphate + ADP + H(+) [RHEA:24952]
Member: N-acetylmuramic acid 6-phosphate etherase (EC 4.2.1.126). Genes: murQ (C7C56_022195, A0A2U2HF61)
  N-acetyl-D-muramate 6-phosphate + H2O = N-acetyl-D-glucosamine 6-phosphate + (R)-lactate [RHEA:26410]
Member: UDP-N-acetylmuramate L-alanyl-gamma-D-glutamyl-meso-2,6-diaminoheptanedioate ligase (EC 6.3.2.45). Genes: mpl (C7C56_002635, A0A2U2I694)
  UDP-N-acetyl-alpha-D-muramate + L-alanyl-gamma-D-glutamyl-meso-2,6-diaminopimelate + ATP = UDP-N-acetyl-alpha-D-muramoyl-L-alanyl-gamma-D-glutamyl-meso-2,6-diaminopimelate + ADP + phosphate + H(+) [RHEA:29563]

Pathway: peptidoglycan recycling (cell wall biogenesis) in Massilia glaciei.
